EMBL GEMs Caldilinea aerophila DSM 14535 NBRC 104270: Aromatic Compound degradation
Organism: Caldilinea aerophila DSM 14535 NBRC 104270
11 reactions and 4 genes.
The model file names no subsystems; reactions are grouped by the subsystem or pathway that their identifiers have in BiGG, VMH, KEGG or MetaCyc, so a group may be only a fragment of its pathway.

1. Benzylsuccinyl-CoA dehydrogenase
   FADH2 + E-Phenylitaconyl-CoA -> FAD + Benzylsuccinyl-CoA  (cytosol)

2. Benzylsuccinate CoA-transferase, EC 2.8.3.15
   Succinyl-CoA + Benzylsuccinate <-> Succinate + Benzylsuccinyl-CoA  (cytosol)

3. Succinyl:benzoate CoA transferase
   4 H+ + Succinyl-CoA + Benzoate <-> Succinate + Benzoyl-CoA  (cytosol)
   Genes: WP_014431320.1

4. Benzoylsuccinyl-CoA thiolase
   CoA + 4 H+ + O-Succinylbenzoyl-CoA <-> Succinyl-CoA + Benzoyl-CoA  (cytosol)

5. Succinyl:4-hydroxybenzoate CoA transferase
   4-Hydroxybenzoate + Succinyl-CoA <-> Succinate + 4 hydroxybenoyl CoA  (cytosol)
   Genes: WP_014431320.1

6. 4-hydroxybenzoylCoA reducatse
   6 H+ + 4 hydroxybenoyl CoA + Ferredoxin (reduced form 4:2) -> H2O + Benzoyl-CoA + Ferredoxin (oxidized form 4:2)  (cytosol)
   Genes: WP_014431417.1 and WP_014431930.1 and WP_052317405.1

7. Benzylsuccinate synthase, EC 4.1.99.11
   Fumarate + Toluene <-> Benzylsuccinate  (cytosol)

8. P-cresol transport vis diffusion (extra-organism to periplasm)
   P-Cresol [periplasm] <-> P-Cresol [extracellular space]

9. P-cresol methylhydroxylase (membrane bound, enzyme)
   H2O + P-Cresol + 2 Periplasmic cytochromes c type oxidized -> 2 H+ + 4-Hydroxy-benzyl alcohol + 2 Periplasmic cytochromes c type - reduced  (periplasm)

10. Phenylitaconyl-CoA hydratase, EC 4.2.1.-
   H2O + E-Phenylitaconyl-CoA <-> (Hydroxymethylphenyl)succinyl-CoA  (cytosol)

11. 2-[hydroxy(phenyl)methyl]-succinyl-CoA dehydrogenase
   NAD+ + (Hydroxymethylphenyl)succinyl-CoA <-> H+ + NADH + O-Succinylbenzoyl-CoA  (cytosol)

Genes: WP_014431417.1, WP_014431930.1, WP_052317405.1, WP_014431320.1